L-methionine biosynthesis via de novo pathway in Aeromonas diversa CDC 2478-85

Class: Amino-acid biosynthesis. Proteins placed by automatic annotation (unreviewed entries).

Sub-pathway: L-homoserine from L-aspartate
Step 1 of 3: aspartate kinase (EC 2.7.2.4). Genes: G114_17686 (N9TWQ5), G114_04343 (N9U479)
  L-aspartate + ATP = 4-phospho-L-aspartate + ADP [RHEA:23776]
Step 1 of 3: aspartate kinase (EC 2.7.2.4); homoserine dehydrogenase (EC 1.1.1.3). Genes: metL (G114_06497, N9U355), thrA (G114_06987, N9VM64)
  L-aspartate + ATP = 4-phospho-L-aspartate + ADP [RHEA:23776]
  L-homoserine + NAD(+) = L-aspartate 4-semialdehyde + NADH + H(+) [RHEA:15757]
  L-homoserine + NADP(+) = L-aspartate 4-semialdehyde + NADPH + H(+) [RHEA:15761]
Step 2 of 3: aspartate-semialdehyde dehydrogenase (EC 1.2.1.11). Genes: asd (G114_17866, N9VFX2)
  L-aspartate 4-semialdehyde + phosphate + NADP(+) = 4-phospho-L-aspartate + NADPH + H(+) [RHEA:24284]

Sub-pathway: L-methionine from L-homocysteine (MetE route)
Step 1 of 1: 5-methyltetrahydropteroyltriglutamate--homocysteine S-methyltransferase (EC 2.1.1.14). Genes: metE (G114_10775, N9VJT4)
  5-methyltetrahydropteroyltri-L-glutamate + L-homocysteine = tetrahydropteroyltri-L-glutamate + L-methionine [RHEA:21196]

Sub-pathway: L-methionine from L-homocysteine (MetH route)
Step 1 of 1: methionine synthase (EC 2.1.1.13). Genes: metH (G114_13961, N9VIP7)
  (6S)-5-methyl-5,6,7,8-tetrahydrofolate + L-homocysteine = (6S)-5,6,7,8-tetrahydrofolate + L-methionine [RHEA:11172]

Sub-pathway: O-succinyl-L-homoserine from L-homoserine
Step 1 of 1: homoserine O-succinyltransferase (EC 2.3.1.46). Genes: metAS (G114_11821, N9VK31)
  L-homoserine + succinyl-CoA = O-succinyl-L-homoserine + CoA [RHEA:22008]
